Organism: Sunxiuqinia dokdonensis. Proteins placed by automatic annotation (unreviewed entries).

Member: thymidylate synthase (EC 2.1.1.45). Genes: thyA (NC99_18140, A0A0L8VA98)
  dUMP + (6R)-5,10-methylene-5,6,7,8-tetrahydrofolate = 7,8-dihydrofolate + dTMP [RHEA:12104]

Pathway: dTTP biosynthesis (pyrimidine metabolism) in Sunxiuqinia dokdonensis.
